Pathway: Pentose phosphate pathway - Duncaniella dubosii
KEGG pathway ddb00030
Organism: Duncaniella dubosii (Prokaryotes > Bacteria > Bacteroidota > Duncaniella)
The steps and any description are KEGG's general ones. This genome's genes are matched to them by orthology.
Class: Metabolism > Carbohydrate metabolism

The pentose phosphate pathway is a process of glucose turnover that produces NADPH as reducing equivalents and pentoses as essential parts of nucleotides. There are two different phases in the pathway. One is irreversible oxidative phase in which glucose-6P is converted to ribulose-5P by oxidative decarboxylation, and NADPH is generated. The other is reversible non-oxidative phase in which phosphorylated sugars are interconverted to generate xylulose-5P, ribulose-5P, and ribose-5P. Phosphoribosyl pyrophosphate (PRPP) formed from ribose-5P is an activated compound used in the biosynthesis of histidine and purine/pyrimidine nucleotides. This pathway map also shows the Entner-Doudoroff pathway where 6-P-gluconate is dehydrated and then cleaved into pyruvate and glyceraldehyde-3P.

## Pentose phosphate pathway (Pentose phosphate cycle) (module M00004, partly present)
Step 1: beta-D-Glucose 6-phosphate => D-Glucono-1,5-lactone 6-phosphate. Reaction R02736 or R10907. No gene is listed for this step.
Step 2: D-Glucono-1,5-lactone 6-phosphate => 6-Phospho-D-gluconate. Reaction R02035. No gene is listed for this step.
Step 3: 6-Phospho-D-gluconate => D-Ribulose 5-phosphate. Reaction R01528 or R10221. No gene is listed for this step.
Step 4: D-Ribulose 5-phosphate <=> D-Xylulose 5-phosphate (R01529, EC 5.1.3.1). Catalysed by ribulose-phosphate 3-epimerase: E7747_03575.
Step 5: From the product of step 3: D-Ribulose 5-phosphate <=> D-Ribose 5-phosphate. D-Ribose 5-phosphate <=> D-Ribulose 5-phosphate (R01056, EC 5.3.1.6). Catalysed by ribose 5-phosphate isomerase B: E7747_00095.
Step 6: D-Ribose 5-phosphate + D-Xylulose 5-phosphate <=> Sedoheptulose 7-phosphate + D-Glyceraldehyde 3-phosphate. Sedoheptulose 7-phosphate + D-Glyceraldehyde 3-phosphate <=> D-Ribose 5-phosphate + D-Xylulose 5-phosphate (R01641, EC 2.2.1.1). Catalysed by transketolase: E7747_02185.
Step 7: Sedoheptulose 7-phosphate + D-Glyceraldehyde 3-phosphate <=> D-Erythrose 4-phosphate + D-Fructose 6-phosphate. Reaction R08575. No gene is listed for this step.
Step 8: D-Erythrose 4-phosphate + D-Xylulose 5-phosphate <=> D-Fructose 6-phosphate + D-Glyceraldehyde 3-phosphate. D-Fructose 6-phosphate + D-Glyceraldehyde 3-phosphate <=> D-Erythrose 4-phosphate + D-Xylulose 5-phosphate (R01067, EC 2.2.1.1). Catalysed by transketolase: E7747_02185.
Step 9: D-Fructose 6-phosphate <=> alpha-D-Glucose 6-phosphate. alpha-D-Glucose 6-phosphate <=> D-Fructose 6-phosphate (R13199, EC 5.3.1.9). Catalysed by glucose-6-phosphate isomerase: E7747_09845.
Step 10: alpha-D-Glucose 6-phosphate <=> beta-D-Glucose 6-phosphate (R02739, EC 5.3.1.9). Catalysed by glucose-6-phosphate isomerase: E7747_09845.

## Formaldehyde assimilation, ribulose monophosphate pathway (module M00345, partly present)
Step 1: D-Ribulose 5-phosphate + Formaldehyde <=> D-arabino-Hex-3-ulose 6-phosphate. Reaction R05338. No gene is listed for this step.
Step 2: D-arabino-Hex-3-ulose 6-phosphate <=> D-Fructose 6-phosphate. Reaction R05339. No gene is listed for this step.
Step 3: D-Fructose 6-phosphate => D-Fructose 1,6-bisphosphate. ATP + D-Fructose 6-phosphate <=> ADP + D-Fructose 1,6-bisphosphate (R00756, EC 2.7.1.11). Catalysed by 6-phosphofructokinase 1: pfkA (E7747_08540).
Step 4: D-Fructose 1,6-bisphosphate <=> D-Glyceraldehyde 3-phosphate. D-Fructose 1,6-bisphosphate <=> Glycerone phosphate + D-Glyceraldehyde 3-phosphate (R01068, EC 4.1.2.13). Catalysed by fructose-bisphosphate aldolase, class II: E7747_01030.

## Further reactions
  D-Ribose 5-phosphate <=> 5-Phospho-alpha-D-ribose 1-diphosphate. ATP + D-Ribose 5-phosphate <=> AMP + 5-Phospho-alpha-D-ribose 1-diphosphate (R01049, EC 2.7.6.1). Catalysed by ribose-phosphate pyrophosphokinase: E7747_08735.
  2-Dehydro-3-deoxy-D-gluconate => 2-Dehydro-3-deoxy-6-phospho-D-gluconate. ATP + 2-Dehydro-3-deoxy-D-gluconate <=> ADP + 2-Dehydro-3-deoxy-6-phospho-D-gluconate (R01541, EC 2.7.1.45). Catalysed by 2-dehydro-3-deoxygluconokinase: E7747_12630.
  alpha-D-Glucose 6-phosphate <=> beta-D-Fructose 6-phosphate (R02740, EC 5.3.1.9). Catalysed by glucose-6-phosphate isomerase: E7747_09845.
  alpha-D-Ribose 1-phosphate <=> D-Ribose 5-phosphate (R01057, EC 5.4.2.2). Catalysed by phosphoglucomutase: E7747_03655.
  2-Deoxy-D-ribose 5-phosphate <=> D-Glyceraldehyde 3-phosphate. 2-Deoxy-D-ribose 5-phosphate <=> D-Glyceraldehyde 3-phosphate + Acetaldehyde (R01066, EC 4.1.2.4). Catalysed by deoxyribose-phosphate aldolase: deoC (E7747_07165).

## Modules complete in this genome
  PRPP biosynthesis, ribose-5P => PRPP (M00005)
